A KEGG organism pathway
Organism: Rhodoferax aquaticus (Prokaryotes > Bacteria > Betaproteobacteria > Rhodoferax)
Genes are placed on KEGG's reference pathway by orthology. The organism may not use every step.

Reactions:
  Cholesterol => Cholest-4-en-3-one. Cholesterol + Oxygen <=> Cholest-4-en-3-one + Hydrogen peroxide (R01459, EC 1.1.3.6). Catalysed by cholesterol oxidase: EXZ61_17505.
  3-[(3aS,4S,5R,7aS)-5-Hydroxy-7a-methyl-1-oxooctahydro-1H-inden-4-yl]-3-oxopropanoyl-CoA => Acetyl-CoA + (3aS,4S,5R,7aS)-5-Hydroxy-7a-methyl-1-oxooctahydro-1H-indene-4-carboxyl-CoA. 3-[(3aS,4S,5R,7aS)-5-Hydroxy-7a-methyl-1-oxooctahydro-1H-inden-4-yl]-3-oxopropanoyl-CoA + CoA <=> (3aS,4S,5R,7aS)-5-Hydroxy-7a-methyl-1-oxooctahydro-1H-indene-4-carboxyl-CoA + Acetyl-CoA (R13479, EC 2.3.1.16). Catalysed by acetyl-CoA acyltransferase: EXZ61_04130, EXZ61_11055.
  9-Carboxy-6-methyl-3,7-dioxononanoyl-CoA => Acetyl-CoA + 7-Carboxy-4-methyl-5-oxoheptanoyl-CoA. 9-Carboxy-6-methyl-3,7-dioxononanoyl-CoA + CoA <=> 7-Carboxy-4-methyl-5-oxoheptanoyl-CoA + Acetyl-CoA (R13483, EC 2.3.1.16). Catalysed by acetyl-CoA acyltransferase: EXZ61_04130, EXZ61_11055.
  (25R)-3-Oxocholest-4-en-26-oyl-CoA <=> (25S)-3-Oxocholest-4-en-26-oyl-CoA (R13462, EC 5.1.99.4). Catalysed by alpha-methylacyl-CoA racemase: EXZ61_10300.
  3,24-Dioxocholest-4-en-26-oyl-CoA => Propanoyl-CoA + 3-Oxochol-4-en-24-oyl-CoA. 3,24-Dioxocholest-4-en-26-oyl-CoA + CoA <=> 3-Oxochol-4-en-24-oyl-CoA + Propanoyl-CoA (R13467, EC 2.3.1.16). Catalysed by acetyl-CoA acyltransferase: EXZ61_04130, EXZ61_11055.
  3,22-Dioxochol-4-en-24-oyl-CoA => Acetyl-CoA + 3-Oxopregnene-20-carboxyl-CoA. 3,22-Dioxochol-4-en-24-oyl-CoA + CoA <=> 3-Oxopregnene-20-carboxyl-CoA + Acetyl-CoA (R13471, EC 2.3.1.16). Catalysed by acetyl-CoA acyltransferase: EXZ61_04130, EXZ61_11055.

The pathway described above: Steroid degradation - Rhodoferax aquaticus
KEGG pathway rhg00984
Class: Metabolism > Xenobiotics biodegradation and metabolism
